glucosinolate biosynthesis from tyrosine

Organism: Zea mays Ms71
Source: MaizeGDB_E2P2_Ms71 E2P2 pathway table (computationally predicted pathway/genome database)
The source copy stores no step order; order and directions below are inferred from shared metabolites.

Identifier: PWY-7901
Pathway class: Glucosinolate Biosynthesis
Expected taxonomic range: Brassicales

Reaction steps:
1. L-tyrosine + dioxygen + a reduced [NADPH-hemoprotein reductase] => N-hydroxy-L-tyrosine + H2O + an oxidized [NADPH-hemoprotein reductase] + H+ (EC 1.14.13.41; TYROSINE-N-MONOOXYGENASE-RXN)
   no enzyme is linked to this step in the database
2. N-hydroxy-L-tyrosine + dioxygen + a reduced [NADPH-hemoprotein reductase] => N,N-dihydroxy-L-tyrosine + an oxidized [NADPH-hemoprotein reductase] + H2O (EC 1.14.13.41; RXN-7748)
   no enzyme is linked to this step in the database
3. H+ + N,N-dihydroxy-L-tyrosine => (E)-4-hydroxyphenylacetaldehyde oxime + CO2 + H2O (EC 1.14.13.41; RXN-7749)
   no enzyme is linked to this step in the database
4. (E)-4-hydroxyphenylacetaldehyde oxime + dioxygen + a reduced [NADPH-hemoprotein reductase] => 1-aci-nitro-2-(4-hydroxyphenyl)ethane + an oxidized [NADPH-hemoprotein reductase] + H2O (RXN-18756)
   no enzyme is linked to this step in the database
5. 1-aci-nitro-2-(4-hydroxyphenyl)ethane + glutathione => (E)-1-(glutathion-S-yl)-N-hydroxy-2-(4-hydroxyphenyl)ethan-1-imine + H2O (RXN-18757; spontaneous)
6. (E)-1-(glutathion-S-yl)-N-hydroxy-2-(4-hydroxyphenyl)ethan-1-imine + H2O => (E)-1-(L-cysteinylglycin-S-yl)-N-hydroxy-2-(4-hydroxyphenyl)ethan-1-imine + L-glutamate (EC 3.4.19.16; RXN-18759)
   enzyme: glucosinolate gamma-glutamyl hydrolase, encoded by Zm00035ab010370, Zm00035ab054890, Zm00035ab102090, Zm00035ab213360, Zm00035ab224300, Zm00035ab241720
7. (E)-1-(L-cysteinylglycin-S-yl)-N-hydroxy-2-(4-hydroxyphenyl)ethan-1-imine + H2O => (E)-1-(L-cystein-S-yl)-N-hydroxy-2-(4-hydroxyphenyl)ethan-1-imine + glycine (EC 3.4.13.23; RXN-19595)
   no enzyme is linked to this step in the database
8. (E)-1-(L-cystein-S-yl)-N-hydroxy-2-(4-hydroxyphenyl)ethan-1-imine + H2O => (Z)-N-hydroxy-2-(4-hydroxyphenyl)acetimidothioate + pyruvate + ammonium + H+ (EC 4.4.1.13; RXN-19596)
   no enzyme is linked to this step in the database
9. (E)-1-(L-cysteinylglycin-S-yl)-N-hydroxy-2-(4-hydroxyphenyl)ethan-1-imine + H2O => (Z)-N-hydroxy-2-(4-hydroxyphenyl)acetimidothioate + L-seryl-glycine + H+ (EC 4.4.1.M2; RXN-18760)
   no enzyme is linked to this step in the database
   follows step 6
10. UDP-α-D-glucose + (Z)-N-hydroxy-2-(4-hydroxyphenyl)acetimidothioate => desulfosinalbin + UDP (EC 2.4.1.195; RXN-18761)
   no enzyme is linked to this step in the database
   follows step 8
11. 3'-phosphoadenylyl-sulfate + desulfosinalbin => adenosine 3',5'-bisphosphate + sinalbin + H+ (EC 2.8.2.24; RXN-18762)
   enzyme: aromatic desulfoglucosinolate sulfotransferase, encoded by Zm00035ab054590

Genes (7): Zm00035ab010370, Zm00035ab054890, Zm00035ab102090, Zm00035ab213360, Zm00035ab224300, Zm00035ab241720, Zm00035ab054590
